RNA biosynthesis > RNA polymerase II-dependent transcription > transcription co-activation > SAGA complex > HAT histone acetyltransferase module
Vanilla planifolia, MapMan bin assignment (PLAZA 5.0)

Identifier: 15.3.4.3.1
Parent bin: RNA biosynthesis > RNA polymerase II-dependent transcription > transcription co-activation > SAGA complex
Child terms with annotated genes: RNA biosynthesis > RNA polymerase II-dependent transcription > transcription co-activation > SAGA complex > HAT histone acetyltransferase module > component GCN5/ADA4 (1); RNA biosynthesis > RNA polymerase II-dependent transcription > transcription co-activation > SAGA complex > HAT histone acetyltransferase module > component ADA2 (1); RNA biosynthesis > RNA polymerase II-dependent transcription > transcription co-activation > SAGA complex > HAT histone acetyltransferase module > component ADA3 (3); RNA biosynthesis > RNA polymerase II-dependent transcription > transcription co-activation > SAGA complex > HAT histone acetyltransferase module > component SGF29 (2)

RNA biosynthesis > RNA polymerase II-dependent transcription > transcription co-activation > SAGA complex > HAT histone acetyltransferase module > component GCN5/ADA4 (1):
HPP92_024856

RNA biosynthesis > RNA polymerase II-dependent transcription > transcription co-activation > SAGA complex > HAT histone acetyltransferase module > component ADA2 (1):
HPP92_020593

RNA biosynthesis > RNA polymerase II-dependent transcription > transcription co-activation > SAGA complex > HAT histone acetyltransferase module > component ADA3 (3):
HPP92_009873, HPP92_023750, HPP92_023751

RNA biosynthesis > RNA polymerase II-dependent transcription > transcription co-activation > SAGA complex > HAT histone acetyltransferase module > component SGF29 (2):
- HPP92_019650
- HPP92_019596
